One subsystem of EMBL GEMs Franconibacter pulveris DSM 19144, a genome-scale metabolic model of Franconibacter pulveris DSM 19144: 5 reactions and 5 genes.
The model file names no subsystems; reactions are grouped by the subsystem or pathway that their identifiers have in BiGG, VMH, KEGG or MetaCyc, so a group may be only a fragment of its pathway.

- D-Galactarate [extracellular space] + H+ [extracellular space] ⇌ D-Galactarate [cytosol] + H+ [cytosol]. D-galactarte transport via proton symport, reversible, encoded by WP_024558854.1.
- D-Glucarate [extracellular space] + H+ [extracellular space] ⇌ D-Glucarate [cytosol] + H+ [cytosol]. D-glucarate transport via proton symport, reversible, encoded by WP_024556423.1 or WP_024558854.1 or WP_024560260.1.
- 3-hydroxycinnamic acid [extracellular space] + H+ [extracellular space] ⇌ 3-hydroxycinnamic acid [cytosol] + H+ [cytosol]. 3-hydroxycinnamic acid transport via proton symport, reversible, encoded by WP_024561017.1.
- 3-(3-hydroxy-phenyl)propionate [extracellular space] + H+ [extracellular space] ⇌ 3-(3-hydroxy-phenyl)propionate [cytosol] + H+ [cytosol]. 3-(3-hydroxyphenyl)propionate transport via proton symport, reversible, encoded by WP_024561017.1.
- H+ [extracellular space] + Phenylpropanoate [extracellular space] ⇌ H+ [cytosol] + Phenylpropanoate [cytosol]. 3-phenylpropionate transport via proton symport, reversible, encoded by WP_024561716.1.

Subsystem: Putative Transporters